Organism: Rosa multiflora
Source: RmultifloraCyc enzyme list, placed on PMN pathways by enzyme name (computationally predicted pathway/genome database)

Reactions in order:
1. 4-coumarate + coenzyme A + ATP => (E)-4-coumaroyl-CoA + AMP + diphosphate (EC 6.2.1.12)
   enzyme: 4-coumarate--CoA ligase, encoded by RMU_SC0005363.1_G000024, RMU_SC0005363.1_G000025, RMU_SC0000329.1_G000003, RMU_SC0001058.1_G000006, RMU_SC0001334.1_G000005, RMU_SC0030558.1_G000003, RMU_CO7959539.1_G000001, RMU_SC0002230.1_G000020, RMU_SC0002451.1_G000001, RMU_CO8007472.1_G000001, RMU_CO8091780.1_G000001, RMU_SC0002808.1_G000009, RMU_SC0003730.1_G000007, RMU_SC0009763.1_G000003, RMU_SC0003805.1_G000004, RMU_CO8293931.1_G000001, RMU_CO8305349.1_G000001, RMU_SC0004402.1_G000006, RMU_SC0004402.1_G000007, RMU_SC0011271.1_G000001, RMU_CO8391797.1_G000001, RMU_SC0012503.1_G000004, RMU_CO8398949.1_G000001
2. L-quinate + (E)-4-coumaroyl-CoA => trans-5-O-(4-coumaroyl)-D-quinate + coenzyme A (EC 2.3.1.133)
   enzyme: hydroxycinnamoyl-CoA quinate hydroxycinnamoyltransferase, encoded by RMU_SC0012229.1_G000007
3. H+ + trans-5-O-(4-coumaroyl)-D-quinate + dioxygen + NADPH => chlorogenate + H2O + NADP+ (EC 1.14.13.36)
   enzyme: trans-5-O-(4-coumaroyl)-D-quinate,NADPH:oxygen oxidoreductase (3-hydroxylating), encoded by RMU_CO8479425.1_G000001
4. chlorogenate + coenzyme A <=> (E)-caffeoyl-CoA + L-quinate (EC 2.3.1)
   no enzyme is linked to this step in the database
5. shikimate + (E)-4-coumaroyl-CoA => 4-coumaroylshikimate + coenzyme A (EC 2.3.1.133)
   enzyme: shikimate O-hydroxycinnamoyltransferase, encoded by RMU_SSC0000432.1_G000114, RMU_SC0014046.1_G000003, RMU_SC0005460.1_G000001, RMU_SC0005460.1_G000009, RMU_SC0005523.1_G000006, RMU_SC0000444.1_G000002, RMU_SC0000605.1_G000027, RMU_SC0000605.1_G000029, RMU_SC0000605.1_G000045, RMU_SC0000605.1_G000049, RMU_SC0000608.1_G000005, RMU_SC0006294.1_G000001, RMU_SC0025032.1_G000001, RMU_SC0002068.1_G000009, RMU_SC0008303.1_G000013, RMU_CO8101688.1_G000001, RMU_SC0008823.1_G000006, RMU_SC0009027.1_G000012, RMU_SC0003267.1_G000035, RMU_CO8204910.1_G000001, RMU_SC0003583.1_G000001, RMU_SC0003878.1_G000045, RMU_CO8282453.1_G000001, RMU_SC0004015.1_G000005, RMU_CO8308169.1_G000001, RMU_SC0011796.1_G000002, RMU_SSC0000074.1_G000018, RMU_SSC0000074.1_G000029, RMU_SC0005112.1_G000025, RMU_SSC0000355.1_G000011, RMU_CO8463877.1_G000001, RMU_SC0013613.1_G000001, RMU_SSC0000432.1_G000085
   follows step 1
6. 4-coumaroylshikimate + NADPH + dioxygen + H+ => 5-O-caffeoylshikimate + NADP+ + H2O (EC 1.14.13.36)
   enzyme: p-coumaroyl ester 3'-hydroxylase, encoded by RMU_CO8479425.1_G000001
7. 5-O-caffeoylshikimate + coenzyme A => (E)-caffeoyl-CoA + shikimate (EC 2.3.1)
   enzyme: caffeoyl-CoA:shikimate O-(hydroxycinnamoyl)transferase, encoded by RMU_SSC0000484.1_G000024
8. S-adenosyl-L-methionine + (E)-caffeoyl-CoA => H+ + feruloyl-CoA + S-adenosyl-L-homocysteine (EC 2.1.1.104)
   enzyme: caffeoyl-CoA O-methyltransferase, encoded by RMU_SC0017358.1_G000001, RMU_SC0017359.1_G000001, RMU_SC0017518.1_G000002, RMU_SC0017518.1_G000003, RMU_SC0001132.1_G000016, RMU_SC0001132.1_G000022, RMU_SC0001647.1_G000001, RMU_SC0032103.1_G000001, RMU_SC0001793.1_G000037, RMU_SC0003027.1_G000003, RMU_CO8197646.1_G000001, RMU_CO8235837.1_G000001, RMU_SC0010161.1_G000022, RMU_CO8303449.1_G000001, RMU_CO8321945.1_G000001, RMU_SC0011056.1_G000008, RMU_SC0005055.1_G000009
   follows step 4
9. H+ + feruloyl-CoA + NADPH => coniferaldehyde + NADP+ + coenzyme A (EC 1.2.1.44)
   enzyme: cinnamoyl-CoA reductase, encoded by RMU_CO8477553.1_G000001, RMU_SC0000125.1_G000024, RMU_SC0003814.1_G000009, RMU_SC0004941.1_G000018, RMU_SSC0000117.1_G000016, RMU_SSC0000375.1_G000001
   enzyme: Cinnamoyl-CoA reductase, encoded by RMU_SC0000125.1_G000013, RMU_SC0005438.1_G000001, RMU_SC0019324.1_G000001, RMU_SC0000857.1_G000027, RMU_SC0000962.1_G000032, RMU_SC0006599.1_G000005, RMU_SC0024549.1_G000006, RMU_SC0006908.1_G000015, RMU_SC0025855.1_G000001, RMU_SC0026782.1_G000001, RMU_SC0033650.1_G000001, RMU_SC0034151.1_G000001, RMU_SC0034152.1_G000001, RMU_SC0002571.1_G000033, RMU_SC0003638.1_G000006, RMU_SC0003814.1_G000008, RMU_SC0010495.1_G000002, RMU_CO8327343.1_G000001, RMU_SC0004941.1_G000013, RMU_SSC0000117.1_G000017, RMU_SSC0000141.1_G000001, RMU_CO8412031.1_G000001, RMU_CO8460151.1_G000001
10. H+ + coniferaldehyde + NADPH + dioxygen => 5-hydroxy-coniferaldehyde + NADP+ + H2O (EC 1.14.13)
   enzyme: coniferyl aldehyde 5-hydroxylase, encoded by RMU_SC0006209.1_G000001, RMU_SC0033455.1_G000001, RMU_SC0008864.1_G000016, RMU_SC0008864.1_G000017, RMU_CO8226303.1_G000001, RMU_SC0012005.1_G000011, RMU_SC0012276.1_G000005, RMU_CO8406061.1_G000001, RMU_CO8418969.1_G000001, RMU_SC0013563.1_G000007
11. S-adenosyl-L-methionine + 5-hydroxy-coniferaldehyde => H+ + S-adenosyl-L-homocysteine + sinapaldehyde (EC 2.1.1.68)
   no enzyme is linked to this step in the database
12. sinapaldehyde + NADPH + H+ => sinapyl alcohol + NADP+ (EC 1.1.1.195)
   enzyme: Cinnamyl-alcohol dehydrogenase, encoded by RMU_SC0005338.1_G000002, RMU_SC0000346.1_G000021, RMU_SC0000346.1_G000022, RMU_SC0000389.1_G000006, RMU_SC0000389.1_G000014, RMU_SC0000389.1_G000023, RMU_SC0000389.1_G000030, RMU_SC0000389.1_G000036, RMU_SC0017837.1_G000003, RMU_SC0005929.1_G000010, RMU_SC0019879.1_G000002, RMU_SC0006422.1_G000028, RMU_SC0001158.1_G000002, RMU_SC0001158.1_G000003, RMU_SC0001292.1_G000012, RMU_SC0001292.1_G000026, RMU_SC0001403.1_G000008, RMU_SC0001403.1_G000009, RMU_SC0001403.1_G000012, RMU_SC0001403.1_G000018, RMU_SC0001403.1_G000020, RMU_SC0001403.1_G000037, RMU_SC0001501.1_G000063, RMU_SC0001501.1_G000064, RMU_SC0001501.1_G000065, RMU_SC0001501.1_G000091, RMU_SC0007362.1_G000025, RMU_SC0032320.1_G000001, RMU_SC0001852.1_G000004, RMU_SC0007650.1_G000001, RMU_SC0007650.1_G000006, RMU_SC0041436.1_G000001, RMU_SC0002329.1_G000033, RMU_CO7987482.1_G000001, RMU_SC0002565.1_G000007, RMU_SC0002833.1_G000044, RMU_CO8122326.1_G000001, RMU_SC0003374.1_G000001, RMU_SC0003374.1_G000006, RMU_SC0003415.1_G000020, RMU_CO8225458.1_G000001, RMU_SC0009479.1_G000012, RMU_SC0009555.1_G000002, RMU_SC0009583.1_G000010, RMU_SC0003745.1_G000001, RMU_SC0003816.1_G000002, RMU_SC0010017.1_G000003, RMU_SC0004000.1_G000006, RMU_SC0010203.1_G000010, RMU_SC0010265.1_G000014, RMU_SC0010489.1_G000009, RMU_SC0010489.1_G000010, RMU_SC0004316.1_G000012, RMU_SC0004439.1_G000003, RMU_SC0004590.1_G000001, RMU_SSC0000011.1_G000071, RMU_SSC0000011.1_G000074, RMU_SSC0000114.1_G000041, RMU_SC0005033.1_G000018, RMU_CO8379393.1_G000001, RMU_CO8392933.1_G000001, RMU_SSC0000324.1_G000001
   enzyme: sinapyl alcohol dehydrogenase, encoded by RMU_SC0000389.1_G000001, RMU_SC0020342.1_G000011, RMU_SC0001393.1_G000001
13. coniferaldehyde + NADPH + H+ => coniferyl alcohol + NADP+ (EC 1.1.1.195, 1.1.1.194)
   enzyme: Cinnamyl-alcohol dehydrogenase, encoded by RMU_SC0005338.1_G000002, RMU_SC0000346.1_G000021, RMU_SC0000346.1_G000022, RMU_SC0000389.1_G000006, RMU_SC0000389.1_G000014, RMU_SC0000389.1_G000023, RMU_SC0000389.1_G000030, RMU_SC0000389.1_G000036, RMU_SC0017837.1_G000003, RMU_SC0005929.1_G000010, RMU_SC0019879.1_G000002, RMU_SC0006422.1_G000028, RMU_SC0001158.1_G000002, RMU_SC0001158.1_G000003, RMU_SC0001292.1_G000012, RMU_SC0001292.1_G000026, RMU_SC0001403.1_G000008, RMU_SC0001403.1_G000009, RMU_SC0001403.1_G000012, RMU_SC0001403.1_G000018, RMU_SC0001403.1_G000020, RMU_SC0001403.1_G000037, RMU_SC0001501.1_G000063, RMU_SC0001501.1_G000064, RMU_SC0001501.1_G000065, RMU_SC0001501.1_G000091, RMU_SC0007362.1_G000025, RMU_SC0032320.1_G000001, RMU_SC0001852.1_G000004, RMU_SC0007650.1_G000001, RMU_SC0007650.1_G000006, RMU_SC0041436.1_G000001, RMU_SC0002329.1_G000033, RMU_CO7987482.1_G000001, RMU_SC0002565.1_G000007, RMU_SC0002833.1_G000044, RMU_CO8122326.1_G000001, RMU_SC0003374.1_G000001, RMU_SC0003374.1_G000006, RMU_SC0003415.1_G000020, RMU_CO8225458.1_G000001, RMU_SC0009479.1_G000012, RMU_SC0009555.1_G000002, RMU_SC0009583.1_G000010, RMU_SC0003745.1_G000001, RMU_SC0003816.1_G000002, RMU_SC0010017.1_G000003, RMU_SC0004000.1_G000006, RMU_SC0010203.1_G000010, RMU_SC0010265.1_G000014, RMU_SC0010489.1_G000009, RMU_SC0010489.1_G000010, RMU_SC0004316.1_G000012, RMU_SC0004439.1_G000003, RMU_SC0004590.1_G000001, RMU_SSC0000011.1_G000071, RMU_SSC0000011.1_G000074, RMU_SSC0000114.1_G000041, RMU_SC0005033.1_G000018, RMU_CO8379393.1_G000001, RMU_CO8392933.1_G000001, RMU_SSC0000324.1_G000001
   enzyme: coniferyl alcohol dehydrogenase, encoded by RMU_SC0018654.1_G000001
   follows step 9
14. (E)-4-coumaroyl-CoA + NADPH + H+ => 4-coumaraldehyde + NADP+ + coenzyme A (EC 1.2.1.44)
   enzyme: coumaroyl coenzyme A reductase, encoded by RMU_SC0004941.1_G000004
   follows step 1
15. 4-coumaraldehyde + NADPH + H+ => 4-coumaryl alcohol + NADP+ (EC 1.1.1.195)
   enzyme: Cinnamyl-alcohol dehydrogenase, encoded by RMU_SC0005338.1_G000002, RMU_SC0000346.1_G000021, RMU_SC0000346.1_G000022, RMU_SC0000389.1_G000006, RMU_SC0000389.1_G000014, RMU_SC0000389.1_G000023, RMU_SC0000389.1_G000030, RMU_SC0000389.1_G000036, RMU_SC0017837.1_G000003, RMU_SC0005929.1_G000010, RMU_SC0019879.1_G000002, RMU_SC0006422.1_G000028, RMU_SC0001158.1_G000002, RMU_SC0001158.1_G000003, RMU_SC0001292.1_G000012, RMU_SC0001292.1_G000026, RMU_SC0001403.1_G000008, RMU_SC0001403.1_G000009, RMU_SC0001403.1_G000012, RMU_SC0001403.1_G000018, RMU_SC0001403.1_G000020, RMU_SC0001403.1_G000037, RMU_SC0001501.1_G000063, RMU_SC0001501.1_G000064, RMU_SC0001501.1_G000065, RMU_SC0001501.1_G000091, RMU_SC0007362.1_G000025, RMU_SC0032320.1_G000001, RMU_SC0001852.1_G000004, RMU_SC0007650.1_G000001, RMU_SC0007650.1_G000006, RMU_SC0041436.1_G000001, RMU_SC0002329.1_G000033, RMU_CO7987482.1_G000001, RMU_SC0002565.1_G000007, RMU_SC0002833.1_G000044, RMU_CO8122326.1_G000001, RMU_SC0003374.1_G000001, RMU_SC0003374.1_G000006, RMU_SC0003415.1_G000020, RMU_CO8225458.1_G000001, RMU_SC0009479.1_G000012, RMU_SC0009555.1_G000002, RMU_SC0009583.1_G000010, RMU_SC0003745.1_G000001, RMU_SC0003816.1_G000002, RMU_SC0010017.1_G000003, RMU_SC0004000.1_G000006, RMU_SC0010203.1_G000010, RMU_SC0010265.1_G000014, RMU_SC0010489.1_G000009, RMU_SC0010489.1_G000010, RMU_SC0004316.1_G000012, RMU_SC0004439.1_G000003, RMU_SC0004590.1_G000001, RMU_SSC0000011.1_G000071, RMU_SSC0000011.1_G000074, RMU_SSC0000114.1_G000041, RMU_SC0005033.1_G000018, RMU_CO8379393.1_G000001, RMU_CO8392933.1_G000001, RMU_SSC0000324.1_G000001

Genes (182): RMU_SC0005363.1_G000024, RMU_SC0005363.1_G000025, RMU_SC0000329.1_G000003, RMU_SC0001058.1_G000006, RMU_SC0001334.1_G000005, RMU_SC0030558.1_G000003, RMU_CO7959539.1_G000001, RMU_SC0002230.1_G000020, RMU_SC0002451.1_G000001, RMU_CO8007472.1_G000001, RMU_CO8091780.1_G000001, RMU_SC0002808.1_G000009, RMU_SC0003730.1_G000007, RMU_SC0009763.1_G000003, RMU_SC0003805.1_G000004, RMU_CO8293931.1_G000001, RMU_CO8305349.1_G000001, RMU_SC0004402.1_G000006, RMU_SC0004402.1_G000007, RMU_SC0011271.1_G000001, RMU_CO8391797.1_G000001, RMU_SC0012503.1_G000004, RMU_CO8398949.1_G000001, RMU_SC0012229.1_G000007, RMU_CO8479425.1_G000001, RMU_SSC0000432.1_G000114, RMU_SC0014046.1_G000003, RMU_SC0005460.1_G000001, RMU_SC0005460.1_G000009, RMU_SC0005523.1_G000006, RMU_SC0000444.1_G000002, RMU_SC0000605.1_G000027, RMU_SC0000605.1_G000029, RMU_SC0000605.1_G000045, RMU_SC0000605.1_G000049, RMU_SC0000608.1_G000005, RMU_SC0006294.1_G000001, RMU_SC0025032.1_G000001, RMU_SC0002068.1_G000009, RMU_SC0008303.1_G000013, RMU_CO8101688.1_G000001, RMU_SC0008823.1_G000006, RMU_SC0009027.1_G000012, RMU_SC0003267.1_G000035, RMU_CO8204910.1_G000001, RMU_SC0003583.1_G000001, RMU_SC0003878.1_G000045, RMU_CO8282453.1_G000001, RMU_SC0004015.1_G000005, RMU_CO8308169.1_G000001, RMU_SC0011796.1_G000002, RMU_SSC0000074.1_G000018, RMU_SSC0000074.1_G000029, RMU_SC0005112.1_G000025, RMU_SSC0000355.1_G000011, RMU_CO8463877.1_G000001, RMU_SC0013613.1_G000001, RMU_SSC0000432.1_G000085, RMU_SSC0000484.1_G000024, RMU_SC0017358.1_G000001, RMU_SC0017359.1_G000001, RMU_SC0017518.1_G000002, RMU_SC0017518.1_G000003, RMU_SC0001132.1_G000016, RMU_SC0001132.1_G000022, RMU_SC0001647.1_G000001, RMU_SC0032103.1_G000001, RMU_SC0001793.1_G000037, RMU_SC0003027.1_G000003, RMU_CO8197646.1_G000001, RMU_CO8235837.1_G000001, RMU_SC0010161.1_G000022, RMU_CO8303449.1_G000001, RMU_CO8321945.1_G000001, RMU_SC0011056.1_G000008, RMU_SC0005055.1_G000009, RMU_CO8477553.1_G000001, RMU_SC0000125.1_G000013, RMU_SC0000125.1_G000024, RMU_SC0005438.1_G000001, RMU_SC0019324.1_G000001, RMU_SC0000857.1_G000027, RMU_SC0000962.1_G000032, RMU_SC0006599.1_G000005, RMU_SC0024549.1_G000006, RMU_SC0006908.1_G000015, RMU_SC0025855.1_G000001, RMU_SC0026782.1_G000001, RMU_SC0033650.1_G000001, RMU_SC0034151.1_G000001, RMU_SC0034152.1_G000001, RMU_SC0002571.1_G000033, RMU_SC0003638.1_G000006, RMU_SC0003814.1_G000008, RMU_SC0003814.1_G000009, RMU_SC0010495.1_G000002, RMU_CO8327343.1_G000001, RMU_SC0004941.1_G000013, RMU_SC0004941.1_G000018, RMU_SSC0000117.1_G000016, RMU_SSC0000117.1_G000017, RMU_SSC0000141.1_G000001, RMU_CO8412031.1_G000001, RMU_SSC0000375.1_G000001, RMU_CO8460151.1_G000001, RMU_SC0006209.1_G000001, RMU_SC0033455.1_G000001, RMU_SC0008864.1_G000016, RMU_SC0008864.1_G000017, RMU_CO8226303.1_G000001, RMU_SC0012005.1_G000011, RMU_SC0012276.1_G000005, RMU_CO8406061.1_G000001, RMU_CO8418969.1_G000001, RMU_SC0013563.1_G000007, RMU_SC0005338.1_G000002, RMU_SC0000346.1_G000021, RMU_SC0000346.1_G000022, RMU_SC0000389.1_G000001, RMU_SC0000389.1_G000006, RMU_SC0000389.1_G000014, RMU_SC0000389.1_G000023, RMU_SC0000389.1_G000030, RMU_SC0000389.1_G000036, RMU_SC0017837.1_G000003, RMU_SC0005929.1_G000010, RMU_SC0019879.1_G000002, RMU_SC0020342.1_G000011, RMU_SC0006422.1_G000028, RMU_SC0001158.1_G000002, RMU_SC0001158.1_G000003, RMU_SC0001292.1_G000012, RMU_SC0001292.1_G000026, RMU_SC0001393.1_G000001, RMU_SC0001403.1_G000008, RMU_SC0001403.1_G000009, RMU_SC0001403.1_G000012, RMU_SC0001403.1_G000018, RMU_SC0001403.1_G000020, RMU_SC0001403.1_G000037, RMU_SC0001501.1_G000063, RMU_SC0001501.1_G000064, RMU_SC0001501.1_G000065, RMU_SC0001501.1_G000091, RMU_SC0007362.1_G000025, RMU_SC0032320.1_G000001, RMU_SC0001852.1_G000004, RMU_SC0007650.1_G000001, RMU_SC0007650.1_G000006, RMU_SC0041436.1_G000001, RMU_SC0002329.1_G000033, RMU_CO7987482.1_G000001, RMU_SC0002565.1_G000007, RMU_SC0002833.1_G000044, RMU_CO8122326.1_G000001, RMU_SC0003374.1_G000001, RMU_SC0003374.1_G000006, RMU_SC0003415.1_G000020, RMU_CO8225458.1_G000001, RMU_SC0009479.1_G000012, RMU_SC0009555.1_G000002, RMU_SC0009583.1_G000010, RMU_SC0003745.1_G000001, RMU_SC0003816.1_G000002, RMU_SC0010017.1_G000003, RMU_SC0004000.1_G000006, RMU_SC0010203.1_G000010, RMU_SC0010265.1_G000014, RMU_SC0010489.1_G000009, RMU_SC0010489.1_G000010, RMU_SC0004316.1_G000012, RMU_SC0004439.1_G000003, RMU_SC0004590.1_G000001, RMU_SSC0000011.1_G000071, RMU_SSC0000011.1_G000074, RMU_SSC0000114.1_G000041, RMU_SC0005033.1_G000018, RMU_CO8379393.1_G000001, RMU_CO8392933.1_G000001, RMU_SSC0000324.1_G000001, RMU_SC0018654.1_G000001, RMU_SC0004941.1_G000004

The pathway described above is: phenylpropanoid biosynthesis

Identifier: PWY-361
Synonyms: monolignol biosynthesis; monolignols biosynthesis; lignin biosynthesis
Pathway class: Lignin Biosynthesis; Secondary Cell Wall
Linked pathways: NADPH -> (S)-malate + NADP+ => pyruvate + CO2 + NADPH; sinapaldehyde -> ferulate and sinapate biosynthesis; coniferaldehyde -> monolignol glucosides biosynthesis -> ferulate and sinapate biosynthesis; 4-coumarate -> phenylpropanoid biosynthesis, initial reactions
Evidence in the reference record: experimental
References: PMID 14503002, 11960740

Summary (from the reference record of this pathway):
Lignin is a three dimensional polymer of phenylpropanoid alcohols (monolignols). Lignin is always associated with cell wall cellulose and hemicellulose, and provides mechanical rigidity to plant-supporting and plant-conducting tissues. There are three monolignols, p-coumaryl alcohol, coniferyl alcohol, and sinapyl alcohol. The relative amounts of these monolignols found in lignin show plant specificity. Gymnosperm lignins contain mainly coniferyl alcohol, angiosperm lignins contain both coniferyl alcohol and sinapyl alcohol, whereas all three types of monolignols are found within lignins of grasses. The transport of monolignols to the cell wall and their lignification to lignin is poorly understood. These events possibly involve glucosylation. Lignification is possibly catalyzed by peroxidase. In the past decade, the lignin biosynthesis pathway has been redrawn several times based on new genetic and biochemical evidences. The pathway depicted here only illustrates the major routes to lignin monomers.
